Aminoacyl-tRNA synthetases in Lacimicrobium alkaliphilum YelD216

Genome GCF_001466725.1 (Gammaproteobacteria); 21 of 26 orthologous groups present.

- AlaS, Alanyl-tRNA synthetase (COG0013; EC 6.1.1.7): AT746_RS13630 (WP_062481189.1, 865 aa)
  tRNA(Ala) + L-alanine + ATP = L-alanyl-tRNA(Ala) + AMP + diphosphate
- AsnS, Aspartyl/asparaginyl-tRNA synthetase (COG0017; EC 6.1.1.22): AT746_RS09895 (WP_062479850.1, 465 aa)
  tRNA(Asn) + L-asparagine + ATP = L-asparaginyl-tRNA(Asn) + AMP + diphosphate + H(+)
- ArgS, Arginyl-tRNA synthetase (COG0018; EC 6.1.1.19): AT746_RS06140 (WP_062477879.1, 578 aa)
  tRNA(Arg) + L-arginine + ATP = L-arginyl-tRNA(Arg) + AMP + diphosphate
- AspS, Aspartyl-tRNA synthetase (COG0173; EC 6.1.1.12): AT746_RS12195 (WP_062480691.1, 589 aa)
  tRNA(Asp) + L-aspartate + ATP = L-aspartyl-tRNA(Asp) + AMP + diphosphate
- CysS, Cysteinyl-tRNA synthetase (COG0215; EC 6.1.1.16): AT746_RS05205 (WP_062477409.1, 459 aa)
  tRNA(Cys) + L-cysteine + ATP = L-cysteinyl-tRNA(Cys) + AMP + diphosphate
- GatA, Asp-tRNAAsn/Glu-tRNAGln amidotransferase A subunit or related amidase (COG0154; EC 6.3.5.7): AT746_RS17820 (WP_062483208.1, 517 aa)
  L-glutamyl-tRNA(Gln) + L-glutamine + ATP + H2O = L-glutaminyl-tRNA(Gln) + L-glutamate + ADP + phosphate + H(+)
- GlyS, Glycyl-tRNA synthetase beta subunit (COG0751; EC 6.1.1.14): AT746_RS19005 (WP_062483618.1, 688 aa)
  tRNA(Gly) + glycine + ATP = glycyl-tRNA(Gly) + AMP + diphosphate
- GlyQ, Glycyl-tRNA synthetase alpha subunit (COG0752; EC 6.1.1.14): AT746_RS19000 (WP_062483616.1, 302 aa)
  tRNA(Gly) + glycine + ATP = glycyl-tRNA(Gly) + AMP + diphosphate
- HisS, Histidyl-tRNA synthetase (COG0124; EC 6.1.1.21): AT746_RS14455 (WP_082633410.1, 426 aa)
  tRNA(His) + L-histidine + ATP = L-histidyl-tRNA(His) + AMP + diphosphate + H(+)
- IleS, Isoleucyl-tRNA synthetase (COG0060; EC 6.1.1.5): AT746_RS13545 (WP_062481160.1, 942 aa)
  tRNA(Ile) + L-isoleucine + ATP = L-isoleucyl-tRNA(Ile) + AMP + diphosphate
- LeuS, Leucyl-tRNA synthetase (COG0495; EC 6.1.1.4): AT746_RS06440 (WP_197414337.1, 861 aa)
  tRNA(Leu) + L-leucine + ATP = L-leucyl-tRNA(Leu) + AMP + diphosphate
- LysU, Lysyl-tRNA synthetase (class II) (COG1190; EC 6.1.1.6): AT746_RS04925 (WP_062477261.1, 513 aa)
  tRNA(Lys) + L-lysine + ATP = L-lysyl-tRNA(Lys) + AMP + diphosphate
- MetG, Methionyl-tRNA synthetase (COG0143; EC 6.1.1.10): AT746_RS12020 (WP_062484180.1, 682 aa)
  tRNA(Met) + L-methionine + ATP = L-methionyl-tRNA(Met) + AMP + diphosphate
- PheS, Phenylalanyl-tRNA synthetase alpha subunit (COG0016; EC 6.1.1.20): AT746_RS09165 (WP_062479506.1, 326 aa)
  tRNA(Phe) + L-phenylalanine + ATP = L-phenylalanyl-tRNA(Phe) + AMP + diphosphate + H(+)
- PheT, Phenylalanyl-tRNA synthetase beta subunit (COG0072; EC 6.1.1.20): AT746_RS09170 (WP_062479509.1, 797 aa)
  tRNA(Phe) + L-phenylalanine + ATP = L-phenylalanyl-tRNA(Phe) + AMP + diphosphate + H(+)
- ProS, Prolyl-tRNA synthetase (COG0442; EC 6.1.1.15): AT746_RS05475 (WP_062477564.1, 569 aa)
  tRNA(Pro) + L-proline + ATP = L-prolyl-tRNA(Pro) + AMP + diphosphate
- SerS, Seryl-tRNA synthetase (COG0172; EC 6.1.1.11): AT746_RS09080 (WP_062479470.1, 429 aa)
  (1) tRNA(Ser) + L-serine + ATP = L-seryl-tRNA(Ser) + AMP + diphosphate + H(+). (2) tRNA(Sec) + L-serine + ATP = L-seryl-tRNA(Sec) + AMP + diphosphate + H(+)
- TrpS, Tryptophanyl-tRNA synthetase (COG0180; EC 6.1.1.2): AT746_RS17885 (WP_062483236.1, 334 aa)
  tRNA(Trp) + L-tryptophan + ATP = L-tryptophyl-tRNA(Trp) + AMP + diphosphate + H(+)
- TyrS, Tyrosyl-tRNA synthetase (COG0162; EC 6.1.1.1): AT746_RS03045 (WP_062476244.1, 399 aa)
  tRNA(Tyr) + L-tyrosine + ATP = L-tyrosyl-tRNA(Tyr) + AMP + diphosphate + H(+)
- ThrS, Threonyl-tRNA synthetase (COG0441; EC 6.1.1.3): AT746_RS09150 (WP_062479499.1, 638 aa)
  tRNA(Thr) + L-threonine + ATP = L-threonyl-tRNA(Thr) + AMP + diphosphate + H(+)
- ValS, Valyl-tRNA synthetase (COG0525; EC 6.1.1.9): AT746_RS01515 (WP_062483852.1, 922 aa)
  tRNA(Val) + L-valine + ATP = L-valyl-tRNA(Val) + AMP + diphosphate
Not found in this genome: GatB (COG0064), GatC (COG0721), GRS1 (COG0423), LysS (COG1384), SepRS (COG2024)
